Valine, leucine and isoleucine degradation - Tenacibaculum dicentrarchi
KEGG pathway tdi00280
Organism: Tenacibaculum dicentrarchi (Prokaryotes > Bacteria > Bacteroidota > Tenacibaculum)
Derived from the reference map by orthology, which does not show that the pathway is active here.
Class: Metabolism > Amino acid metabolism

Propanoyl-CoA metabolism, propanoyl-CoA => succinyl-CoA (module M00741, partly present):
(1) Propanoyl-CoA => (S)-Methylmalonyl-CoA. Reaction R01859. No gene is listed for this step.
(2) (S)-Methylmalonyl-CoA <=> (R)-Methylmalonyl-CoA. (R)-Methylmalonyl-CoA <=> (S)-Methylmalonyl-CoA (R02765, EC 5.1.99.1). Catalysed by methylmalonyl-CoA/ethylmalonyl-CoA epimerase: AUW17_01520.
(3) (R)-Methylmalonyl-CoA <=> Succinyl-CoA (R00833, EC 5.4.99.2). Catalysed by methylmalonyl-CoA mutase: AUW17_02500, AUW17_02505.

Further reactions:
  L-Leucine <=> 4-Methyl-2-oxopentanoate. L-Leucine + 2-Oxoglutarate <=> 4-Methyl-2-oxopentanoate + L-Glutamate (R01090, EC 2.6.1.42). Catalysed by branched-chain amino acid aminotransferase: AUW17_03310, AUW17_10495.
  Enzyme N6-(dihydrolipoyl)lysine => Enzyme N6-(lipoyl)lysine. Enzyme N6-(dihydrolipoyl)lysine + NAD+ <=> Enzyme N6-(lipoyl)lysine + NADH + H+ (R07618, EC 1.8.1.4). Catalysed by dihydrolipoyl dehydrogenase: AUW17_10200, AUW17_08090.
  3-Methylcrotonyl-CoA => 3-Methylglutaconyl-CoA. ATP + 3-Methylcrotonyl-CoA + HCO3- <=> ADP + Orthophosphate + 3-Methylglutaconyl-CoA (R04138, EC 6.4.1.4). Catalysed by 3-methylcrotonyl-CoA carboxylase beta subunit: AUW17_08180.
  (S)-3-Hydroxy-3-methylglutaryl-CoA => Acetoacetate. (S)-3-Hydroxy-3-methylglutaryl-CoA <=> Acetyl-CoA + Acetoacetate (R01360, EC 4.1.3.4). Catalysed by hydroxymethylglutaryl-CoA lyase: AUW17_06765.
  L-Leucine <=> 4-Methyl-2-oxopentanoate. L-Leucine + H2O + NAD+ <=> 4-Methyl-2-oxopentanoate + Ammonia + NADH + H+ (R01088, EC 1.4.1.9). Catalysed by leucine dehydrogenase: AUW17_04325.
  2-Methylacetoacetyl-CoA => Propanoyl-CoA + Acetyl-CoA. Propanoyl-CoA + Acetyl-CoA <=> CoA + 2-Methylacetoacetyl-CoA (R00927, EC 2.3.1.16). Catalysed by acetyl-CoA acyltransferase: AUW17_09545.
  Acetyl-CoA <=> Acetoacetyl-CoA. 2 Acetyl-CoA <=> CoA + Acetoacetyl-CoA (R00238, EC 2.3.1.16, 2.3.1.9). Catalysed by acetyl-CoA C-acetyltransferase: AUW17_09910; acetyl-CoA acyltransferase: AUW17_09545.
  (S)-Methylmalonate semialdehyde => Methylmalonate. (S)-Methylmalonate semialdehyde + NAD+ + H2O <=> Methylmalonate + NADH + H+ (R03869, EC 1.2.1.3). Catalysed by aldehyde dehydrogenase (NAD+): AUW17_01310.
  Acetoacetate <=> Acetoacetyl-CoA. Succinyl-CoA + Acetoacetate <=> Succinate + Acetoacetyl-CoA (R00410, EC 2.8.3.5). Catalysed by 3-oxoacid CoA-transferase subunit A: AUW17_12440; 3-oxoacid CoA-transferase subunit B: AUW17_12435.
  L-Valine <=> 3-Methyl-2-oxobutanoic acid. L-Valine + 2-Oxoglutarate <=> 3-Methyl-2-oxobutanoic acid + L-Glutamate (R01214, EC 2.6.1.42). Catalysed by branched-chain amino acid aminotransferase: AUW17_03310, AUW17_10495.
  L-Valine <=> 3-Methyl-2-oxobutanoic acid. L-Valine + H2O + NAD+ <=> 3-Methyl-2-oxobutanoic acid + Ammonia + NADH + H+ (R01434, EC 1.4.1.9). Catalysed by leucine dehydrogenase: AUW17_04325.
  L-Isoleucine <=> (S)-3-Methyl-2-oxopentanoic acid. L-Isoleucine + 2-Oxoglutarate <=> (S)-3-Methyl-2-oxopentanoic acid + L-Glutamate (R02199, EC 2.6.1.42). Catalysed by branched-chain amino acid aminotransferase: AUW17_03310, AUW17_10495.
